# Sphingolipid metabolism - Sinorhizobium medicae
KEGG pathway smd00600
Organism: Sinorhizobium medicae (Prokaryotes > Bacteria > Alphaproteobacteria > Sinorhizobium)
Derived from the reference map by orthology, which does not show that the pathway is active here.
Class: Metabolism > Lipid metabolism

[Reactions]
Digalactosylceramide => Galactosylceramide. Digalactosylceramide + H2O <=> Galactosylceramide + D-Galactose (R04019, EC 3.2.1.22). Catalysed by alpha-galactosidase: Smed_4139, Smed_4144.
Lactosylceramide => Glucosylceramide. Lactosylceramide + H2O <=> Glucosylceramide + D-Galactose (R03355, EC 3.2.1.23). Catalysed by beta-galactosidase: Smed_4133.
Gangliotriaosylceramide-II3 sulfate => Lactosylceramide sulfate. Gangliotriaosylceramide-II3 sulfate + H2O <=> Lactosylceramide sulfate + N-Acetyl-D-galactosamine (R12963, EC 3.2.1.52). Catalysed by hexosaminidase: Smed_4653.
Globoside => alpha-D-Galactosyl-(1->4)-beta-D-galactosyl-(1->4)-beta-D-glucosyl-(1<->1)-ceramide. alpha-D-Galactosyl-(1->4)-beta-D-galactosyl-(1->4)-beta-D-glucosyl-(1<->1)-ceramide + N-Acetyl-D-galactosamine <=> Globoside + H2O (R04184, EC 3.2.1.52). Catalysed by hexosaminidase: Smed_4653.
alpha-D-Galactosyl-(1->4)-beta-D-galactosyl-(1->4)-beta-D-glucosyl-(1<->1)-ceramide => Lactosylceramide. alpha-D-Galactosyl-(1->4)-beta-D-galactosyl-(1->4)-beta-D-glucosyl-(1<->1)-ceramide + H2O <=> D-Galactose + Lactosylceramide (R03618, EC 3.2.1.22). Catalysed by alpha-galactosidase: Smed_4139, Smed_4144.
N-Acetyl-D-galactosaminyl-(N-acetylneuraminyl)-D-galactosyl-D-glucosylceramide => GM3. N-Acetyl-D-galactosaminyl-(N-acetylneuraminyl)-D-galactosyl-D-glucosylceramide + H2O <=> GM3 + N-Acetyl-D-galactosamine (R04586, EC 3.2.1.52). Catalysed by hexosaminidase: Smed_4653.
GA2 => Lactosylceramide. GA2 + H2O <=> Lactosylceramide + N-Acetyl-D-galactosamine (R03492, EC 3.2.1.52). Catalysed by hexosaminidase: Smed_4653.
